Pathway: Pentose and glucuronate interconversions - Ceratina calcarata (carpenter bee)
KEGG pathway ccal00040
Organism: Ceratina calcarata (carpenter bee) (Eukaryotes > Animals > Insects > Hymenoptera)
The steps and any description are KEGG's general ones. This genome's genes are matched to them by orthology.
Class: Metabolism > Carbohydrate metabolism

Glucuronate pathway (uronate pathway) (module M00014, complete in this genome)
Step 1: UDP-glucose <=> UDP-glucuronate. UDP-glucose + H2O + 2 NAD+ <=> UDP-glucuronate + 2 NADH + 2 H+ (R00286, EC 1.1.1.22). Catalysed by UDPglucose 6-dehydrogenase: sgl (108632597).
Step 2: UDP-glucuronate <=> beta-D-Glucuronoside. UDP-glucuronate + ROH <=> UDP + beta-D-Glucuronoside (R01383, EC 2.4.1.17). Catalysed by glucuronosyltransferase: 108621938, 108622329, 108623381, 108623565, 108623566, 108625791, 108628453, 108628665, 108628681, 108628867.
Step 3: beta-D-Glucuronoside => D-Glucuronate. H2O + beta-D-Glucuronoside <=> D-Glucuronate + Alcohol (R01478, EC 3.2.1.31). Catalysed by beta-glucuronidase: 108628179.
Step 4: D-Glucuronate <=> L-Gulonate. L-Gulonate + NADP+ <=> D-Glucuronate + NADPH + H+ (R01481, EC 1.1.1.2). Catalysed by alcohol dehydrogenase (NADP+): 108628373, 108631884.
Step 5: L-Gulonate <=> 3-Dehydro-L-gulonate. L-Gulonate + NAD+ <=> 3-Dehydro-L-gulonate + NADH + H+ (R02640, EC 1.1.1.45). Catalysed by L-gulonate 3-dehydrogenase: 108626681, Had1 (108629961).
Step 6: 3-Dehydro-L-gulonate <=> L-Xylulose. 3-Dehydro-L-gulonate <=> L-Xylulose + CO2 (R01905, EC 4.1.1.34). Catalysed by dehydro-L-gulonate decarboxylase: 108630981.
Step 7: L-Xylulose <=> Xylitol. Xylitol + NADP+ <=> L-Xylulose + NADPH + H+ (R01904, EC 1.1.1.10). Catalysed by L-xylulose reductase: 108629443.
Step 8: Xylitol <=> D-Xylulose. Xylitol + NAD+ <=> D-Xylulose + NADH + H+ (R01896, EC 1.1.1.14). Catalysed by L-iditol 2-dehydrogenase: 108631666.
Step 9: D-Xylulose <=> D-Xylulose 5-phosphate. ATP + D-Xylulose <=> ADP + D-Xylulose 5-phosphate (R01639, EC 2.7.1.17). Catalysed by xylulokinase: 108630842.

Further reactions
- D-Glucose 1-phosphate => UDP-glucose. UTP + D-Glucose 1-phosphate <=> Diphosphate + UDP-glucose (R00289, EC 2.7.7.9). Catalysed by UTP--glucose-1-phosphate uridylyltransferase: UGP (108630212).
- Xylitol <=> D-Xylose. Xylitol + NADP+ <=> D-Xylose + NADPH + H+ (R01431, EC 1.1.1.21). Catalysed by aldehyde reductase: 108630643, 108630683, 108630684.
- D-Xylose => D-Xylonolactone. D-Xylose + NADP+ <=> D-Xylonolactone + NADPH + H+ (R01430, EC 1.1.1.179). Catalysed by dihydrodiol dehydrogenase / D-xylose 1-dehydrogenase (NADP): 108630663.
- D-Ribulose 5-phosphate <=> D-Xylulose 5-phosphate (R01529, EC 5.1.3.1). Catalysed by ribulose-phosphate 3-epimerase: Rpe (108627288).
- D-Ribulose <=> D-Ribulose 5-phosphate. ATP + D-Ribulose <=> ADP + D-Ribulose 5-phosphate (R01526, EC 2.7.1.47). Catalysed by D-ribulokinase: 108631018.
- L-Arabitol <=> L-Arabinose. L-Arabitol + NAD+ <=> L-Arabinose + NADH + H+ (R01758, EC 1.1.1.21). Catalysed by aldehyde reductase: 108630643, 108630683, 108630684.
- L-Arabitol <=> L-Arabinose. L-Arabitol + NADP+ <=> L-Arabinose + NADPH + H+ (R01759, EC 1.1.1.21). Catalysed by aldehyde reductase: 108630643, 108630683, 108630684.

Modules complete in this genome
- Glucuronate pathway (uronate pathway) (M00014)
